L-leucine biosynthesis in Yoonia maritima

Class: Amino-acid biosynthesis. Proteins placed by automatic annotation (unreviewed entries).

Sub-pathway: L-leucine from 3-methyl-2-oxobutanoate
Step 1 of 4: 2-isopropylmalate synthase (EC 2.3.3.13). Genes: leuA (CLV80_10751, A0A2T0VXJ6)
  3-methyl-2-oxobutanoate + acetyl-CoA + H2O = (2S)-2-isopropylmalate + CoA + H(+) [RHEA:21524]
Step 2 of 4: 3-isopropylmalate dehydratase (EC 4.2.1.33). Genes: leuC (CLV80_102112, A0A2T0W2Q9), leuD (CLV80_102113, A0A2T0W2R5)
  (2R,3S)-3-isopropylmalate = (2S)-2-isopropylmalate [RHEA:32287]
Step 3 of 4: 3-isopropylmalate dehydrogenase (EC 1.1.1.85). Genes: leuB (CLV80_102118, A0A2T0W2N6)
  (2R,3S)-3-isopropylmalate + NAD(+) = 4-methyl-2-oxopentanoate + CO2 + NADH [RHEA:32271]
Step 4 of 4: branched-chain-amino-acid transaminase (EC 2.6.1.42). Genes: ilvE (CLV80_105156, A0A2T0VZB2)
  L-leucine + 2-oxoglutarate = 4-methyl-2-oxopentanoate + L-glutamate [RHEA:18321]
  L-valine + 2-oxoglutarate = 3-methyl-2-oxobutanoate + L-glutamate [RHEA:24813]
  L-isoleucine + 2-oxoglutarate = (S)-3-methyl-2-oxopentanoate + L-glutamate [RHEA:24801]
